Pathway: Carotenoid biosynthesis - Arachis hypogaea (peanut)
KEGG pathway ahf00906
Organism: Arachis hypogaea (peanut) (Eukaryotes > Plants > Eudicots > Pea family)
Projected from a reference pathway through KEGG orthologs, so not all of it need apply to this organism.
Class: Metabolism > Metabolism of terpenoids and polyketides

Lycopene biosynthesis, geranylgeranyl-PP => lycopene (module M00097, complete in this genome)
Step 1: Geranylgeranyl diphosphate => Prephytoene diphosphate. 2 Geranylgeranyl diphosphate <=> Diphosphate + Prephytoene diphosphate (R02065, EC 2.5.1.32). Catalysed by 15-cis-phytoene synthase: 112702067, 112702603, 112740231, 112764760, 112767296, 112794152.
Step 2: Prephytoene diphosphate => 15-cis-Phytoene. Prephytoene diphosphate <=> Diphosphate + 15-cis-Phytoene (R04218, EC 2.5.1.32). Catalysed by 15-cis-phytoene synthase: 112702067, 112702603, 112740231, 112764760, 112767296, 112794152.
Step 3: 15-cis-Phytoene => 15,9'-dicis-Phytofluene. 15-cis-Phytoene + Plastoquinone <=> 15,9'-dicis-Phytofluene + Plastoquinol (R09653, EC 1.3.5.5). Catalysed by 15-cis-phytoene desaturase: 112740925, 112795647.
Step 4: 15,9'-dicis-Phytofluene => 9,15,9'-tricis-zeta-Carotene. 15,9'-dicis-Phytofluene + Plastoquinone <=> 9,15,9'-tricis-zeta-Carotene + Plastoquinol (R09654, EC 1.3.5.5). Catalysed by 15-cis-phytoene desaturase: 112740925, 112795647.
Step 5: 9,15,9'-tricis-zeta-Carotene <=> 9,9'-dicis-zeta-Carotene (R09655, EC 5.2.1.12). Catalysed by zeta-carotene isomerase: 112740913, 112795633.
Step 6: 9,9'-dicis-zeta-Carotene => 7,9,9'-tricis-Neurosporene. 9,9'-dicis-zeta-Carotene + Quinone <=> 7,9,9'-tricis-Neurosporene + Hydroquinone (R09656, EC 1.3.5.6). Catalysed by zeta-carotene desaturase: 112710918, 112776436.
Step 7: 7,9,9'-tricis-Neurosporene => 7,9,7',9'-tetracis-Lycopene. 7,9,9'-tricis-Neurosporene + Quinone <=> 7,9,7',9'-tetracis-Lycopene + Hydroquinone (R09658, EC 1.3.5.6). Catalysed by zeta-carotene desaturase: 112710918, 112776436.
Step 8: 7,9,7',9'-tetracis-Lycopene <=> Lycopene (R07512, EC 5.2.1.13). Catalysed by prolycopene isomerase: 112728700, 112757314.
Step 9: From the product of step 2: 15-cis-Phytoene => all-trans-Phytofluene. Reaction R09692. No gene is listed for this step.
Step 10: all-trans-Phytofluene => all-trans-zeta-Carotene. all-trans-Phytofluene + Acceptor <=> all-trans-zeta-Carotene + Reduced acceptor (R04787, EC 1.3.5.5). Catalysed by 15-cis-phytoene desaturase: 112740925, 112795647.
Step 11: all-trans-zeta-Carotene => all-trans-Neurosporene. all-trans-zeta-Carotene + Reduced acceptor + Oxygen <=> all-trans-Neurosporene + 2 H2O + Acceptor (R04798, EC 1.3.5.6). Catalysed by zeta-carotene desaturase: 112710918, 112776436.
Step 12: all-trans-Neurosporene => Lycopene. all-trans-Neurosporene + Reduced acceptor + Oxygen <=> Lycopene + Acceptor + 2 H2O (R04800, EC 1.3.5.6). Catalysed by zeta-carotene desaturase: 112710918, 112776436.

Abscisic acid biosynthesis, plants, 9'-cis-neoxanthin/9-cis-violaxanthin => abscisic acid (module M00372, complete in this genome)
Step 1: 9'-cis-Neoxanthin => Xanthoxin. 9'-cis-Neoxanthin + Oxygen <=> Xanthoxin + C25-Allenic-apo-aldehyde (R06952, EC 1.13.11.51). Catalysed by 9-cis-epoxycarotenoid dioxygenase: 112703460, 112734761, 112747607, 112771106, 112792524, 112800212.
Step 2: New starting compound: 9-cis-Violaxanthin => Xanthoxin. 9-cis-Violaxanthin + Oxygen <=> Xanthoxin + C25-Epoxy-apo-aldehyde (R06953, EC 1.13.11.51). Catalysed by 9-cis-epoxycarotenoid dioxygenase: 112703460, 112734761, 112747607, 112771106, 112792524, 112800212.
Step 3: Xanthoxin => Abscisic aldehyde. Xanthoxin + NAD+ <=> Abscisic aldehyde + NADH + H+ (R06954, EC 1.1.1.288). Catalysed by xanthoxin dehydrogenase: 112717010, 112782563.
Step 4: Abscisic aldehyde => Abscisate. Abscisic aldehyde + H2O + Oxygen <=> Abscisate + Hydrogen peroxide (R06957, EC 1.2.3.14). Catalysed by abscisic-aldehyde oxidase: 112702198, 112702199, 112765029, 112765030.

Lutein biosynthesis, plants, lycopene => lutein (module M01040, complete in this genome)
Step 1: Lycopene <=> delta-Carotene (R06963, EC 5.5.1.18). Catalysed by lycopene epsilon-cyclase: 112738293, 112790470.
Step 2: delta-Carotene <=> alpha-Carotene (R06962, EC 5.5.1.19). Catalysed by lycopene beta-cyclase: 112695948, 112756311.
Step 3: alpha-Carotene => Zeinoxanthin. alpha-Carotene + 2 Reduced ferredoxin + H+ + Oxygen <=> Zeinoxanthin + 2 Oxidized ferredoxin + H2O (R07530, EC 1.14.15.24, 1.14.-.-). Catalysed by beta-carotene 3-hydroxylase: 112751851, 112802913, 112803001; beta-ring hydroxylase: 112744216, 112797538.
Step 4: Zeinoxanthin => Lutein. Zeinoxanthin + [Reduced NADPH---hemoprotein reductase] + Oxygen <=> Lutein + [Oxidized NADPH---hemoprotein reductase] + H2O (R07531, EC 1.14.14.158). Catalysed by carotenoid epsilon hydroxylase: 112728911, 112759486.

Xanthophyll cycle (module M01046, complete in this genome)
Step 1: Violaxanthin => Antheraxanthin. Violaxanthin + Ascorbate <=> Antheraxanthin + Dehydroascorbate + H2O (R07178, EC 1.23.5.1). Catalysed by violaxanthin de-epoxidase: 112695354, 112758625.
Step 2: Antheraxanthin => Zeaxanthin. Antheraxanthin + Ascorbate <=> Zeaxanthin + Dehydroascorbate + H2O (R07179, EC 1.23.5.1). Catalysed by violaxanthin de-epoxidase: 112695354, 112758625.
Step 3: Zeaxanthin => Antheraxanthin. Zeaxanthin + 2 Reduced ferredoxin + 2 H+ + Oxygen <=> Antheraxanthin + 2 Oxidized ferredoxin + H2O (R06946, EC 1.14.15.21). Catalysed by zeaxanthin epoxidase: 112720473, 112748652, 112798600, 112800583.
Step 4: Antheraxanthin => Violaxanthin. Antheraxanthin + 2 Reduced ferredoxin + 2 H+ + Oxygen <=> Violaxanthin + 2 Oxidized ferredoxin + H2O (R06947, EC 1.14.15.21). Catalysed by zeaxanthin epoxidase: 112720473, 112748652, 112798600, 112800583.

Zeaxanthin biosynthesis, lycopene => beta-carotene => zeaxanthin (module M01045, complete in this genome)
Step 1: Lycopene <=> gamma-Carotene (R05341, EC 5.5.1.19). Catalysed by lycopene beta-cyclase: 112695948, 112756311.
Step 2: gamma-Carotene <=> beta-Carotene (R03824, EC 5.5.1.19). Catalysed by lycopene beta-cyclase: 112695948, 112756311.
Step 3: beta-Carotene => beta-Cryptoxanthin. beta-Carotene + 2 Reduced ferredoxin + H+ + Oxygen <=> beta-Cryptoxanthin + 2 Oxidized ferredoxin + H2O (R07558, EC 1.14.15.24, 1.14.-.-). Catalysed by beta-carotene 3-hydroxylase: 112751851, 112802913, 112803001; beta-ring hydroxylase: 112744216, 112797538.
Step 4: beta-Cryptoxanthin => Zeaxanthin. beta-Cryptoxanthin + 2 Reduced ferredoxin + H+ + Oxygen <=> Zeaxanthin + 2 Oxidized ferredoxin + H2O (R07559, EC 1.14.15.24, 1.14.-.-). Catalysed by beta-carotene 3-hydroxylase: 112751851, 112802913, 112803001; beta-ring hydroxylase: 112744216, 112797538.

Further reactions
* Canthaxanthin => Phoenicoxanthin. Canthaxanthin + 2 Reduced ferredoxin + H+ + Oxygen <=> Phoenicoxanthin + 2 Oxidized ferredoxin + H2O (R07568, EC 1.14.15.24). Catalysed by beta-carotene 3-hydroxylase: 112751851, 112802913, 112803001.
* Phoenicoxanthin => Astaxanthin. Phoenicoxanthin + 2 Reduced ferredoxin + H+ + Oxygen <=> Astaxanthin + 2 Oxidized ferredoxin + H2O (R07572, EC 1.14.15.24). Catalysed by beta-carotene 3-hydroxylase: 112751851, 112802913, 112803001.
* Prephytoene diphosphate => 15-cis-Phytoene. Prephytoene diphosphate <=> all-trans-Phytoene + Diphosphate (R07270, EC 2.5.1.32). Catalysed by 15-cis-phytoene synthase: 112702067, 112702603, 112740231, 112764760, 112767296, 112794152.
* 15-cis-Phytoene => all-trans-Phytofluene. all-trans-Phytoene + Acceptor <=> all-trans-Phytofluene + Reduced acceptor (R04786, EC 1.3.5.5). Catalysed by 15-cis-phytoene desaturase: 112740925, 112795647.
* all-trans-Neurosporene <=> beta-Zeacarotene (R04801, EC 5.5.1.19). Catalysed by lycopene beta-cyclase: 112695948, 112756311.
* beta-Zeacarotene <=> 7,8-Dihydro-beta-carotene (R07856, EC 5.5.1.19). Catalysed by lycopene beta-cyclase: 112695948, 112756311.
* Abscisate => 8'-Hydroxyabscisate. Abscisate + [Reduced NADPH---hemoprotein reductase] + Oxygen <=> 8'-Hydroxyabscisate + [Oxidized NADPH---hemoprotein reductase] + H2O (R07202, EC 1.14.14.137). Catalysed by (+)-abscisic acid 8'-hydroxylase: 112697839, 112715576, 112717164, 112747584, 112756137, 112783178, 112785166, 112785268, 112797741, 112800189.
* Abscisate => Abscisic acid glucose ester. Abscisate + UDP-glucose <=> Abscisic acid glucose ester + UDP (R07575, EC 2.4.1.263). Catalysed by abscisate beta-glucosyltransferase: 112715610, 112784330.
* delta-Carotene <=> epsilon-Carotene (R07840, EC 5.5.1.18). Catalysed by lycopene epsilon-cyclase: 112738293, 112790470.
* alpha-Carotene => alpha-Cryptoxanthin. alpha-Carotene + [Reduced NADPH---hemoprotein reductase] + Oxygen <=> alpha-Cryptoxanthin + [Oxidized NADPH---hemoprotein reductase] + H2O (R07850, EC 1.14.14.158). Catalysed by carotenoid epsilon hydroxylase: 112728911, 112759486.
* alpha-Cryptoxanthin => Lutein. alpha-Cryptoxanthin + 2 Reduced ferredoxin + H+ + Oxygen <=> Lutein + 2 Oxidized ferredoxin + H2O (R07851, EC 1.14.15.24). Catalysed by beta-carotene 3-hydroxylase: 112751851, 112802913, 112803001.
* beta-Carotene <=> 9-cis-beta-Carotene (R10282, EC 5.2.1.14). Catalysed by beta-carotene isomerase: 112726949, 112737455, 112754504, 112805375.
* 9-cis-beta-Carotene => 9-cis-10'-Apo-beta-carotenal. 9-cis-beta-Carotene + Oxygen <=> 9-cis-10'-Apo-beta-carotenal + beta-Ionone (R10557, EC 1.13.11.68). Catalysed by 9-cis-beta-carotene 9',10'-cleaving dioxygenase: 112697384, 112755301.
* 9-cis-10'-Apo-beta-carotenal => Carlactone. 9-cis-10'-Apo-beta-carotenal + 2 Oxygen <=> Carlactone + (2E,4E,6E)-7-Hydroxy-4-methylhepta-2,4,6-trienal (R10558, EC 1.13.11.69). Catalysed by carlactone synthase / all-trans-10'-apo-beta-carotenal 13,14-cleaving dioxygenase: 112716107, 112784190.
* Carlactone <=> (11R)-Carlactonoic acid (R13560). Catalysed by carlactone C-19 oxidase: 112697653, 112706361, 112755898, 112765001.
* Echinenone => 3'-Hydroxyechinenone. Echinenone + 2 Reduced ferredoxin + H+ + Oxygen <=> 3'-Hydroxyechinenone + 2 Oxidized ferredoxin + H2O (R07561, EC 1.14.15.24). Catalysed by beta-carotene 3-hydroxylase: 112751851, 112802913, 112803001.
* 3'-Hydroxyechinenone => Adonixanthin. 3'-Hydroxyechinenone + 2 Reduced ferredoxin + H+ + Oxygen <=> Adonixanthin + 2 Oxidized ferredoxin + H2O (R07569, EC 1.14.15.24). Catalysed by beta-carotene 3-hydroxylase: 112751851, 112802913, 112803001.
* Echinenone => 3-Hydroxyechinenone. Echinenone + 2 Reduced ferredoxin + H+ + Oxygen <=> 3-Hydroxyechinenone + 2 Oxidized ferredoxin + H2O (R07562, EC 1.14.15.24). Catalysed by beta-carotene 3-hydroxylase: 112751851, 112802913, 112803001.
* 3-Hydroxyechinenone => Adonixanthin. 3-Hydroxyechinenone + 2 Reduced ferredoxin + H+ + Oxygen <=> Adonixanthin + 2 Oxidized ferredoxin + H2O (R07570, EC 1.14.15.24). Catalysed by beta-carotene 3-hydroxylase: 112751851, 112802913, 112803001.
* Violaxanthin <=> Capsorubin (R07320, EC 5.3.99.8). Catalysed by capsanthin/capsorubin synthase: 112706927, 112772391.
* Antheraxanthin <=> Capsanthin (R07321, EC 5.3.99.8). Catalysed by capsanthin/capsorubin synthase: 112706927, 112772391.

Modules complete in this genome
* Abscisic acid biosynthesis, plants, 9'-cis-neoxanthin/9-cis-violaxanthin => abscisic acid (M00372)
* Lycopene biosynthesis, geranylgeranyl-PP => lycopene (M00097)
* Lutein biosynthesis, plants, lycopene => lutein (M01040)
* Xanthophyll cycle (M01046)
* Zeaxanthin biosynthesis, lycopene => beta-carotene => zeaxanthin (M01045)
